A KEGG organism pathway
Organism: Flagellimonas lutaonensis (Prokaryotes > Bacteria > Bacteroidota > Flagellimonas)
Projected from a reference pathway through KEGG orthologs, so not all of it need apply to this organism.

Reaction sequence 1 (genes listed for only part of it)
Step 1: Geranylgeranyl diphosphate => Prephytoene diphosphate. 2 Geranylgeranyl diphosphate <=> Diphosphate + Prephytoene diphosphate (R02065, EC 2.5.1.32). Catalysed by 15-cis-phytoene synthase: VC82_2330.
Step 2: Prephytoene diphosphate => 15-cis-Phytoene. Prephytoene diphosphate <=> Diphosphate + 15-cis-Phytoene (R04218, EC 2.5.1.32). Catalysed by 15-cis-phytoene synthase: VC82_2330.
Step 3: 15-cis-Phytoene => 15,9'-dicis-Phytofluene. Reaction R09653. No gene is listed for this step.
Step 4: 15,9'-dicis-Phytofluene => 9,15,9'-tricis-zeta-Carotene. Reaction R09654. No gene is listed for this step.
Step 5: 9,15,9'-tricis-zeta-Carotene => 9,9'-dicis-zeta-Carotene. Reaction R09655. No gene is listed for this step.
Step 6: 9,9'-dicis-zeta-Carotene => 7,9,9'-tricis-Neurosporene. Reaction R09656. No gene is listed for this step.
Step 7: 7,9,9'-tricis-Neurosporene => 7,9,7',9'-tetracis-Lycopene. Reaction R09658. No gene is listed for this step.
Step 8: 7,9,7',9'-tetracis-Lycopene => Lycopene. Reaction R07512. No gene is listed for this step.
Step 9: From the product of step 2: 15-cis-Phytoene => all-trans-Phytofluene. 15-cis-Phytoene + Acceptor <=> all-trans-Phytofluene + Reduced acceptor (R09692, EC 1.3.99.28, 1.3.99.29, 1.3.99.31). Catalysed by phytoene desaturase: VC82_2331.
Step 10: all-trans-Phytofluene => all-trans-zeta-Carotene. all-trans-Phytofluene + Acceptor <=> all-trans-zeta-Carotene + Reduced acceptor (R04787, EC 1.3.99.28, 1.3.99.29, 1.3.99.31). Catalysed by phytoene desaturase: VC82_2331.
Step 11: all-trans-zeta-Carotene => all-trans-Neurosporene. all-trans-zeta-Carotene + Reduced acceptor + Oxygen <=> all-trans-Neurosporene + 2 H2O + Acceptor (R04798, EC 1.3.99.26, 1.3.99.28, 1.3.99.31). Catalysed by phytoene desaturase: VC82_2331.
Step 12: all-trans-Neurosporene => Lycopene. all-trans-Neurosporene + Reduced acceptor + Oxygen <=> Lycopene + Acceptor + 2 H2O (R04800, EC 1.3.99.26, 1.3.99.31). Catalysed by phytoene desaturase: VC82_2331.

Reaction sequence 2
Step 1: Lycopene <=> gamma-Carotene (R05341, EC 5.5.1.19). Catalysed by lycopene beta-cyclase: VC82_1583.
Step 2: gamma-Carotene <=> beta-Carotene (R03824, EC 5.5.1.19). Catalysed by lycopene beta-cyclase: VC82_1583.
Step 3: beta-Carotene => beta-Cryptoxanthin. beta-Carotene + 2 Reduced ferredoxin + H+ + Oxygen <=> beta-Cryptoxanthin + 2 Oxidized ferredoxin + H2O (R07558, EC 1.14.15.24). Catalysed by beta-carotene 3-hydroxylase: VC82_2329.
Step 4: beta-Cryptoxanthin => Zeaxanthin. beta-Cryptoxanthin + 2 Reduced ferredoxin + H+ + Oxygen <=> Zeaxanthin + 2 Oxidized ferredoxin + H2O (R07559, EC 1.14.15.24). Catalysed by beta-carotene 3-hydroxylase: VC82_2329.

Reaction sequence 3 (genes listed for only part of it)
Step 1: Lycopene => delta-Carotene. Reaction R06963. No gene is listed for this step.
Step 2: delta-Carotene <=> alpha-Carotene (R06962, EC 5.5.1.19). Catalysed by lycopene beta-cyclase: VC82_1583.
Step 3: alpha-Carotene => Zeinoxanthin. alpha-Carotene + 2 Reduced ferredoxin + H+ + Oxygen <=> Zeinoxanthin + 2 Oxidized ferredoxin + H2O (R07530, EC 1.14.15.24). Catalysed by beta-carotene 3-hydroxylase: VC82_2329.
Step 4: Zeinoxanthin => Lutein. Reaction R07531. No gene is listed for this step.

Further reactions
- Canthaxanthin => Phoenicoxanthin. Canthaxanthin + 2 Reduced ferredoxin + H+ + Oxygen <=> Phoenicoxanthin + 2 Oxidized ferredoxin + H2O (R07568, EC 1.14.15.24). Catalysed by beta-carotene 3-hydroxylase: VC82_2329.
- Phoenicoxanthin => Astaxanthin. Phoenicoxanthin + 2 Reduced ferredoxin + H+ + Oxygen <=> Astaxanthin + 2 Oxidized ferredoxin + H2O (R07572, EC 1.14.15.24). Catalysed by beta-carotene 3-hydroxylase: VC82_2329.
- Prephytoene diphosphate => 15-cis-Phytoene. Prephytoene diphosphate <=> all-trans-Phytoene + Diphosphate (R07270, EC 2.5.1.32). Catalysed by 15-cis-phytoene synthase: VC82_2330.
- all-trans-Neurosporene <=> beta-Zeacarotene (R04801, EC 5.5.1.19). Catalysed by lycopene beta-cyclase: VC82_1583.
- beta-Zeacarotene <=> 7,8-Dihydro-beta-carotene (R07856, EC 5.5.1.19). Catalysed by lycopene beta-cyclase: VC82_1583.
- alpha-Cryptoxanthin => Lutein. alpha-Cryptoxanthin + 2 Reduced ferredoxin + H+ + Oxygen <=> Lutein + 2 Oxidized ferredoxin + H2O (R07851, EC 1.14.15.24). Catalysed by beta-carotene 3-hydroxylase: VC82_2329.
- Echinenone => 3'-Hydroxyechinenone. Echinenone + 2 Reduced ferredoxin + H+ + Oxygen <=> 3'-Hydroxyechinenone + 2 Oxidized ferredoxin + H2O (R07561, EC 1.14.15.24). Catalysed by beta-carotene 3-hydroxylase: VC82_2329.
- 3'-Hydroxyechinenone => Adonixanthin. 3'-Hydroxyechinenone + 2 Reduced ferredoxin + H+ + Oxygen <=> Adonixanthin + 2 Oxidized ferredoxin + H2O (R07569, EC 1.14.15.24). Catalysed by beta-carotene 3-hydroxylase: VC82_2329.
- Echinenone => 3-Hydroxyechinenone. Echinenone + 2 Reduced ferredoxin + H+ + Oxygen <=> 3-Hydroxyechinenone + 2 Oxidized ferredoxin + H2O (R07562, EC 1.14.15.24). Catalysed by beta-carotene 3-hydroxylase: VC82_2329.
- 3-Hydroxyechinenone => Adonixanthin. 3-Hydroxyechinenone + 2 Reduced ferredoxin + H+ + Oxygen <=> Adonixanthin + 2 Oxidized ferredoxin + H2O (R07570, EC 1.14.15.24). Catalysed by beta-carotene 3-hydroxylase: VC82_2329.

This pathway is Carotenoid biosynthesis - Flagellimonas lutaonensis.
KEGG pathway mlt00906
Class: Metabolism > Metabolism of terpenoids and polyketides

Modules complete in this genome
- Lycopene biosynthesis, geranylgeranyl-PP => lycopene (M00097)
- Zeaxanthin biosynthesis, lycopene => beta-carotene => zeaxanthin (M01045)
